EMBL GEMs Sphingobium ummariense RL 3: PHAs Metabolism
Organism: Sphingobium ummariense RL 3
14 reactions and 2 genes.
The model file names no subsystems; reactions are grouped by the subsystem or pathway that their identifiers have in BiGG, VMH, KEGG or MetaCyc, so a group may be only a fragment of its pathway.

1. DPHAPC100
   Coenzyme A + C10:0-Medium-chain length Polyhydroxyalkanoate. => (R)-Hydroxydecanoyl-CoA + Medium-chain length Polyhydroxyalkanoate growing.  (cytosol)
   Genes: WP_051184063.1

2. PHAPC100
   (R)-Hydroxydecanoyl-CoA + Medium-chain length Polyhydroxyalkanoate growing. => Coenzyme A + C10:0-Medium-chain length Polyhydroxyalkanoate.  (cytosol)
   Genes: WP_021317350.1

3. PHAPC120
   (R)-3-Hydroxydodecanoyl-CoA + Medium-chain length Polyhydroxyalkanoate growing. => Coenzyme A + C12:0-Medium-chain length Polyhydroxyalkanoate.  (cytosol)
   Genes: WP_021317350.1

4. DPHAPC120
   Coenzyme A + C12:0-Medium-chain length Polyhydroxyalkanoate. => (R)-3-Hydroxydodecanoyl-CoA + Medium-chain length Polyhydroxyalkanoate growing.  (cytosol)
   Genes: WP_051184063.1

5. PHAPC121
   (R)-Hydroxydodecanoyl-5-en-CoA + Medium-chain length Polyhydroxyalkanoate growing. => Coenzyme A + C12:1-Medium-chain length Polyhydroxyalkanoate.  (cytosol)
   Genes: WP_021317350.1

6. DPHAPC121
   Coenzyme A + C12:1-Medium-chain length Polyhydroxyalkanoate. => (R)-Hydroxydodecanoyl-5-en-CoA + Medium-chain length Polyhydroxyalkanoate growing.  (cytosol)
   Genes: WP_051184063.1

7. PHAPC140
   (R)-3-hydroxytetradecanoyl-coa + Medium-chain length Polyhydroxyalkanoate growing. => Coenzyme A + C14:0-Medium-chain length Polyhydroxyalkanoate.  (cytosol)
   Genes: WP_021317350.1

8. DPHAPC140
   Coenzyme A + C14:0-Medium-chain length Polyhydroxyalkanoate. => (R)-3-hydroxytetradecanoyl-coa + Medium-chain length Polyhydroxyalkanoate growing.  (cytosol)
   Genes: WP_051184063.1

9. PHAPC141
   (R)-3-hydroxy-cis-myristol-7-eoyl-CoA + Medium-chain length Polyhydroxyalkanoate growing. => Coenzyme A + C14:1-Medium-chain length Polyhydroxyalkanoate.  (cytosol)
   Genes: WP_021317350.1

10. DPHAPC141
   Coenzyme A + C14:1-Medium-chain length Polyhydroxyalkanoate. => (R)-3-hydroxy-cis-myristol-7-eoyl-CoA + Medium-chain length Polyhydroxyalkanoate growing.  (cytosol)
   Genes: WP_051184063.1

11. PHAPC60
   (R)-Hydroxyhexanoyl-CoA + Medium-chain length Polyhydroxyalkanoate growing. => Coenzyme A + C6:0-Medium-chain length Polyhydroxyalkanoate  (cytosol)
   Genes: WP_021317350.1

12. DPHAPC60
   Coenzyme A + C6:0-Medium-chain length Polyhydroxyalkanoate => (R)-Hydroxyhexanoyl-CoA + Medium-chain length Polyhydroxyalkanoate growing.  (cytosol)
   Genes: WP_051184063.1

13. PHAPC80
   (R)-Hydroxyoctanoyl-CoA + Medium-chain length Polyhydroxyalkanoate growing. => Coenzyme A + C8:0-Medium-chain length Polyhydroxyalkanoate.  (cytosol)
   Genes: WP_021317350.1

14. DPHAPC80
   Coenzyme A + C8:0-Medium-chain length Polyhydroxyalkanoate. => (R)-Hydroxyoctanoyl-CoA + Medium-chain length Polyhydroxyalkanoate growing.  (cytosol)
   Genes: WP_051184063.1

Genes: WP_051184063.1, WP_021317350.1